Galactose metabolism in Campylobacter hominis ATCC BAA-381

Class: Carbohydrate metabolism. Proteins placed by automatic annotation (unreviewed entries).

Member: UDP-glucose 4-epimerase (EC 5.1.3.2). Genes: galE (CHAB381_0783, A7I1G6)
  UDP-alpha-D-glucose = UDP-alpha-D-galactose [RHEA:22168]
